A KEGG organism pathway
Organism: Methylovirgula ligni (Prokaryotes > Bacteria > Alphaproteobacteria > Methylovirgula)
Projected from a reference pathway through KEGG orthologs, so not all of it need apply to this organism.

Reactions
* UDP-3-O-(3-hydroxytetradecanoyl)-D-glucosamine => UDP-2,3-bis(3-hydroxytetradecanoyl)glucosamine. UDP-3-O-(3-hydroxytetradecanoyl)-D-glucosamine + (3R)-3-Hydroxytetradecanoyl-[acyl-carrier protein] <=> UDP-2,3-bis(3-hydroxytetradecanoyl)glucosamine + Acyl-carrier protein (R04550, EC 2.3.1.191). Catalysed by UDP-3-O-[3-hydroxymyristoyl] glucosamine N-acyltransferase: lpxD (CWB41_12645).
* 2,3,2'3'-Tetrakis(3-hydroxytetradecanoyl)-D-glucosaminyl-1,6-beta-D-glucosamine 1,4'-bisphosphate => 3-Deoxy-D-manno-octulosonyl-lipid IV(A). 2,3,2'3'-Tetrakis(3-hydroxytetradecanoyl)-D-glucosaminyl-1,6-beta-D-glucosamine 1,4'-bisphosphate + CMP-3-deoxy-D-manno-octulosonate <=> 3-Deoxy-D-manno-octulosonyl-lipid IV(A) + CMP (R04658, EC 2.4.99.12). Catalysed by 3-deoxy-D-manno-octulosonic-acid transferase: CWB41_09520.
* 3-Deoxy-D-manno-octulosonyl-lipid IV(A) => KDO2-lipid IVA. 3-Deoxy-D-manno-octulosonyl-lipid IV(A) + CMP-3-deoxy-D-manno-octulosonate <=> KDO2-lipid IVA + CMP (R05074, EC 2.4.99.13). Catalysed by 3-deoxy-D-manno-octulosonic-acid transferase: CWB41_09520.
* 3-Deoxy-D-manno-octulosonyl-lipid IV(A) + CMP-3-deoxy-D-manno-octulosonate <=> Di[3-deoxy-D-manno-octulosonyl]-lipid IV(A) + CMP (R06285, EC 2.4.99.13). Catalysed by 3-deoxy-D-manno-octulosonic-acid transferase: CWB41_09520.

Name of this pathway: Lipopolysaccharide biosynthesis - Methylovirgula ligni
KEGG pathway mlg00540
Class: Metabolism > Glycan biosynthesis and metabolism
